A KEGG organism pathway
Organism: Haloterrigena turkmenica (Prokaryotes > Archaea > Methanobacteriota > Haloterrigena)
Genes are placed on KEGG's reference pathway by orthology. The organism may not use every step.

Genes
  Htur_3362: 26S proteasome subunit P45 family [K03420]
  Htur_1492: 26S proteasome subunit P45 family [K03420]
  Htur_1707: proteasome endopeptidase complex, alpha subunit [K03432; EC 3.4.25.1]
  Htur_2273: proteasome endopeptidase complex, alpha subunit [K03432; EC 3.4.25.1]
  Htur_1568: proteasome endopeptidase complex, beta subunit [K03433; EC 3.4.25.1]
  Htur_2272: proteasome endopeptidase complex, beta subunit [K03433; EC 3.4.25.1]

Name of this pathway: Proteasome - Haloterrigena turkmenica
KEGG pathway htu03050
Class: Genetic Information Processing > Folding, sorting and degradation
